Glycine cleavage in Spiroplasma chrysopicola DF-1

Genome GCF_000400935.1 (Mycoplasmota); 1 of 5 orthologous groups present.

- Lpd, Dihydrolipoyl dehydrogenase (COG1249; EC 1.8.1.4): SCHRY_RS01240 (WP_016338655.1, 552 aa), SCHRY_RS01410 (WP_016338689.1, 460 aa)
  N(6)-[(R)-dihydrolipoyl]-L-lysyl-[protein] + NAD(+) = N(6)-[(R)-lipoyl]-L-lysyl-[protein] + NADH + H(+)
Not found in this genome: GcvP1 (COG0403), GcvP2 (COG1003), GcvT (COG0404), GcvH (COG0509)
